AGORA2 Odoribacter splanchnicus ERR1204067: Starch and sucrose metabolism
Organism: Odoribacter splanchnicus ERR1204067
14 reactions and 10 genes.
Reactions are grouped by the subsystem they have in other AGORA2 strains.

1. 1,4-beta-D-Glucan glucohydrolase (BGLA), EC 3.2.1.21
   cellobiose + H2O → 2 D-glucose  (cytoplasm)
   Genes: ERR1204067.contigs.RAST.CDS.3717 or ERR1204067.contigs.RAST.CDS.2336

2. beta-glucosidase (methyl-alpha-D-glucoside) (MADGBG), EC 3.2.1.21
   H2O + alpha-Methyl-D-glucoside ⇌ D-glucose + methanol  (cytoplasm)
   Genes: ERR1204067.contigs.RAST.CDS.2336 or ERR1204067.contigs.RAST.CDS.3717

3. beta-glucosidase (MBDGBG), EC 3.2.1.21
   H2O + beta-Methylglucoside ⇌ D-glucose + methanol  (cytoplasm)
   Genes: ERR1204067.contigs.RAST.CDS.3717 or ERR1204067.contigs.RAST.CDS.2336

4. Maltodextrin glucosidase (dextrin) (DEXTRINASE), EC 3.2.1.20
   Dextrin + 5 H2O → 6 D-glucose  (cytoplasm)
   Genes: ERR1204067.contigs.RAST.CDS.3930

5. glycogen phosphorylase (GLCP)
   Glycogen + phosphate → D-Glucose 1-phosphate  (cytoplasm)
   Genes: ERR1204067.contigs.RAST.CDS.3944

6. Isomaltose 6-alpha-D-glucanohydrolase (ISOMALT), EC 3.2.1.10
   H2O + Isomaltose, Brachiose → 2 D-glucose  (cytoplasm)
   Genes: ERR1204067.contigs.RAST.CDS.3930

7. Maltodextrin glucosidase (maltoheptaose) (MLTG5), EC 3.2.1.1
   H2O + maltoheptaose → D-glucose + Maltohexaose  (cytoplasm)
   Genes: ERR1204067.contigs.RAST.CDS.3930

8. Maltodextrin glucosidase (maltohexaose) (MLTG4), EC 3.2.1.1
   H2O + Maltohexaose → D-glucose + maltopentaose  (cytoplasm)
   Genes: ERR1204067.contigs.RAST.CDS.3930

9. Maltodextrin glucosidase (maltopentaose) (MLTG3), EC 3.2.1.1
   H2O + maltopentaose → D-glucose + Maltotetraose  (cytoplasm)
   Genes: ERR1204067.contigs.RAST.CDS.3930

10. Maltodextrin glucosidase (maltotetraose) (MLTG2), EC 3.2.1.1
   H2O + Maltotetraose → D-glucose + maltotriose  (cytoplasm)
   Genes: ERR1204067.contigs.RAST.CDS.3930

11. Maltodextrin Glucosidase (Maltotriose) (MLTG1), EC 3.2.1.20
   H2O + maltotriose → D-glucose + Maltose  (cytoplasm)
   Genes: ERR1204067.contigs.RAST.CDS.3930

12. Alpha-Glucosidase (MALT), EC 3.2.1.20
   H2O + Maltose → 2 D-glucose  (cytoplasm)
   Genes: ERR1204067.contigs.RAST.CDS.3930 or ERR1204067.contigs.RAST.CDS.1075 or ERR1204067.contigs.RAST.CDS.2891 or ERR1204067.contigs.RAST.CDS.2431

13. maltose O-acetyltransferase (MALTATr), EC 2.3.1.79
   Acetyl-CoA + Maltose ⇌ Acetyl-maltose + CoA  (cytoplasm)
   Genes: ERR1204067.contigs.RAST.CDS.1234 or ERR1204067.contigs.RAST.CDS.1973

14. UDPglucose Pyrophosphohydrolase (UDPGP), EC 3.6.1.45, 3.6.1.8, 3.6.1.9
   H2O + UDPglucose → D-Glucose 1-phosphate + 2 H+ + UMP  (cytoplasm)
   Genes: ERR1204067.contigs.RAST.CDS.1885

Genes: ERR1204067.contigs.RAST.CDS.3717, ERR1204067.contigs.RAST.CDS.2336, ERR1204067.contigs.RAST.CDS.3930, ERR1204067.contigs.RAST.CDS.3944, ERR1204067.contigs.RAST.CDS.1075, ERR1204067.contigs.RAST.CDS.2891, ERR1204067.contigs.RAST.CDS.2431, ERR1204067.contigs.RAST.CDS.1234, ERR1204067.contigs.RAST.CDS.1973, ERR1204067.contigs.RAST.CDS.1885